L-methionine biosynthesis via de novo pathway in Arcicella rosea

Class: Amino-acid biosynthesis. Proteins placed by automatic annotation (unreviewed entries).

Sub-pathway: L-homocysteine from O-succinyl-L-homoserine
Step 1 of 1. Genes: metZ (HNP25_004115, A0A841F0X7)
  O-succinyl-L-homoserine + hydrogen sulfide = L-homocysteine + succinate [RHEA:27826]

Sub-pathway: L-homoserine from L-aspartate
Step 1 of 3: aspartate kinase (EC 2.7.2.4). Genes: HNP25_002859 (A0A841EMR3)
  L-aspartate + ATP = 4-phospho-L-aspartate + ADP [RHEA:23776]
Step 1 of 3: aspartate kinase (EC 2.7.2.4); homoserine dehydrogenase (EC 1.1.1.3). Genes: HNP25_001024 (A0A841EGA2)
  L-aspartate + ATP = 4-phospho-L-aspartate + ADP [RHEA:23776]
  L-homoserine + NAD(+) = L-aspartate 4-semialdehyde + NADH + H(+) [RHEA:15757]
  L-homoserine + NADP(+) = L-aspartate 4-semialdehyde + NADPH + H(+) [RHEA:15761]
Step 2 of 3: aspartate-semialdehyde dehydrogenase (EC 1.2.1.11). Genes: asd (HNP25_000822, A0A841EFT9)
  L-aspartate 4-semialdehyde + phosphate + NADP(+) = 4-phospho-L-aspartate + NADPH + H(+) [RHEA:24284]

Sub-pathway: L-methionine from L-homocysteine (MetE route)
Step 1 of 1: 5-methyltetrahydropteroyltriglutamate--homocysteine S-methyltransferase (EC 2.1.1.14). Genes: metE (HNP25_002218, A0A841ETE6)
  5-methyltetrahydropteroyltri-L-glutamate + L-homocysteine = tetrahydropteroyltri-L-glutamate + L-methionine [RHEA:21196]

Sub-pathway: L-methionine from L-homocysteine (MetH route)
Step 1 of 1: methionine synthase (EC 2.1.1.13). Genes: HNP25_003682 (A0A841EZS8)
  (6S)-5-methyl-5,6,7,8-tetrahydrofolate + L-homocysteine = (6S)-5,6,7,8-tetrahydrofolate + L-methionine [RHEA:11172]

Sub-pathway: O-acetyl-L-homoserine from L-homoserine
Step 1 of 1: homoserine O-acetyltransferase (EC 2.3.1.31). Genes: metXA (HNP25_000264, A0A841EEQ4)
  L-homoserine + acetyl-CoA = O-acetyl-L-homoserine + CoA [RHEA:13701]
